Cell wall biosynthesis in Clostridium symbiosum ATCC 14940
Subsystem of AGORA2 Clostridium symbiosum ATCC 14940, a genome-scale metabolic model of Clostridium symbiosum ATCC 14940, version 2.01. It holds 54 reactions and 29 genes.

1. R07384
   CMP + 2 proton + Plasmenylethanolamine <-> 1-Alkenyl-2-acylglycerol + CDP-ethanolamine(1-)  (cytosol)
   Genes: g.215864.CDS.2816

2. CDP-glycerol polyglycerophosphate glycerophosphotransferase
   N-Acetyl-beta-D-mannosaminyl-1,4-N-acetyl-D- glucosaminyldiphosphoundecaprenol + 45 CDPglycerol <-> 45 CMP + 45 proton + Prenol-45n teichoic acid  (cytosol)
   Genes: unknown gene and (g.215864.CDS.815 or g.215864.CDS.2391)

3. D-alanine-polyphosphoribitol ligase
   45 D-alanine + 45 ATP + Prenol-45n teichoic acid -> 45 AMP + 45 Water + 45 Diphosphate + Prenol-45n teichoic acid-alanine substituted  (cytosol)

4. Teichoic acid D-alanine substituted export
   Peptidoglycan polymer (n-1 subunits) + Prenol-45n teichoic acid-alanine substituted <-> glycerol teichoic acid (n=45), linked, D-ala substituted + Undecaprenyl phosphate  (cytosol)
   Genes: g.215864.CDS.2730 and g.215864.CDS.35

5. UDP-N-acetylglucosamine:undecaprenylphosphate N-acetylglucosamine -1-phosphate transferase, EC 2.7.8.33
   UDP-N-acetyl-alpha-D-glucosamine(2-) + Undecaprenyl phosphate -> UMP + Undecaprenyl diphospho N-acetyl-glucosamine  (cytosol)

6. Minor teichoic acid synthesis (n=30)
   Water + 30 UDP-N-acetyl-D-galactosamine(2-) + 30 UDPglucose <-> minor teichoic acid (acetylgalactosamine glucose phosphate, n=30) + 30 UDP + 30 UMP  (cytosol)
   Genes: g.215864.CDS.868

7. phospho-N-acetylmuramoyl-pentapeptide-transferase (gamma-glutamate), EC 2.7.8.13
   UDP-N-acetylmuramoyl-L-alanyl-gamma-D-glutamyl-L-lysyl-D-alanyl-D-alanine + Undecaprenyl phosphate -> Undecaprenyl-diphospho-N-acetylmuramoyl-L-alanyl-gamma-D-glutamyl-L-lysyl-D-alanyl-D-alanine + UMP  (cytosol)
   Genes: g.215864.CDS.2816

8. UDP-N-acetylglucosamine-N-acetylmuramyl-(pentapeptide)pyrophosphoryl-undecaprenol N-acetylglucosamine transferase, EC 2.4.1.227
   Undecaprenyl-diphospho-N-acetylmuramoyl-L-alanyl-gamma-D-glutamyl-L-lysyl-D-alanyl-D-alanine + UDP-N-acetyl-alpha-D-glucosamine(2-) -> proton + Undecaprenyl-diphospho-N-acetylmuramoyl-(N-acetylglucosamine)-L-alanyl-gamma-D-glutamyl-L-lysyl-D-alanyl-D-alanine + UDP  (cytosol)
   Genes: g.215864.CDS.1718

9. glutamine synthetase (uaaGgla), EC 6.3.1.2
   ATP + Ammonium + Undecaprenyl-diphospho-N-acetylmuramoyl-(N-acetylglucosamine)-L-alanyl-gamma-D-glutamyl-L-lysyl-D-alanyl-D-alanine -> ADP + proton + hydrogenphosphate + Undecaprenyl-diphospho-N-acetylmuramoyl-(N-acetylglucosamine)-L-alanyl-D-isoglutaminyl-L-lysyl-D-alanyl-D-alanine  (cytosol)
   Genes: g.215864.CDS.639 or g.215864.CDS.623

10. phospho-N-acetylmuramoyl-pentapeptide-transferase (meso-2,6-diaminopimelate), EC 2.7.8.13
   Undecaprenyl phosphate + UDP-N-acetylmuramoyl-L-alanyl-D-glutamyl-meso-2,6-diaminopimeloyl-D-alanyl-D-alanine -> Undecaprenyl-diphospho-N-acetylmuramoyl-L-alanyl-D-glutamyl-meso-2,6-diaminopimeloyl-D-alanyl-D-alanine + UMP  (cytosol)
   Genes: g.215864.CDS.2816

11. UDP-N-acetylglucosamine-N-acetylmuramyl-(pentapeptide)pyrophosphoryl-undecaprenol N-acetylglucosamine transferase, EC 2.4.1.227
   UDP-N-acetyl-alpha-D-glucosamine(2-) + Undecaprenyl-diphospho-N-acetylmuramoyl-L-alanyl-D-glutamyl-meso-2,6-diaminopimeloyl-D-alanyl-D-alanine -> proton + Undecaprenyl-diphospho-N-acetylmuramoyl-(N-acetylglucosamine)-L-ala-D-glu-meso-2,6-diaminopimeloyl-D-ala-D-ala + UDP  (cytosol)
   Genes: g.215864.CDS.1718

12. glutamine synthetase (uaagmda), EC 6.3.1.2
   ATP + Ammonium + Undecaprenyl-diphospho-N-acetylmuramoyl-(N-acetylglucosamine)-L-ala-D-glu-meso-2,6-diaminopimeloyl-D-ala-D-ala -> ADP + proton + hydrogenphosphate + Undecaprenyl-diphospho-N-acetylmuramoyl-(N-acetylglucosamine)-L-alanyl-D-glutaminyl-meso-2,6-diaminopimeloyl-D-alanyl-D-alanine  (cytosol)
   Genes: g.215864.CDS.639 or g.215864.CDS.623

13. Peptidoglycan subunit synthesis
   Peptidoglycan polymer (n-1 subunits) + proton + Undecaprenyl-diphospho-N-acetylmuramoyl-(N-acetylglucosamine)-L-ala-D-glu-meso-2,6-diaminopimeloyl-D-ala-D-ala -> Peptidoglycan polymer (n subunits) + Carbon dioxide + Undecaprenyl diphosphate  (cytosol)
   Genes: g.215864.CDS.3095 or g.215864.CDS.4661 or g.215864.CDS.2556

14. undecaprenyl-diphosphatase, EC 3.6.1.27
   Water + Undecaprenyl diphosphate -> proton + hydrogenphosphate + Undecaprenyl phosphate  (cytosol)
   Genes: g.215864.CDS.2712 or g.215864.CDS.1255

15. Teichoic acid glucose substituted export
   Peptidoglycan polymer (n-1 subunits) + Prenol-45n teichoic acid-glucose substituted <-> glycerol teichoic acid (n=45), linked, glucose substituted + Undecaprenyl phosphate  (cytosol)
   Genes: g.215864.CDS.2730 and g.215864.CDS.35

16. Teichoic acid unsubstituted export
   Peptidoglycan polymer (n-1 subunits) + Prenol-45n teichoic acid <-> glycerol teichoic acid (n=45), linked, unsubstituted + Undecaprenyl phosphate  (cytosol)
   Genes: g.215864.CDS.35 and g.215864.CDS.2730

17. Polyglycerol-phosphate alpha-glucosyltransferase
   Prenol-45n teichoic acid + 45 UDPglucose <-> 45 proton + Prenol-45n teichoic acid-glucose substituted + 45 UDP  (cytosol)

18. Ethanolamine ammonia-lyase, EC 4.3.1.7
   Ethanolamine -> Acetaldehyde + Ammonium  (cytosol)
   Genes: g.215864.CDS.3059 or g.215864.CDS.3371 or g.215864.CDS.2758

19. glucosamine-1-phosphate N-acetyltransferase, EC 2.3.1.157
   Acetyl-CoA + D-Glucosamine 1-phosphate -> N-Acetyl-D-glucosamine 1-phosphate + Coenzyme A + proton  (cytosol)
   Genes: g.215864.CDS.3091 and unknown gene

20. glutamine synthetase (uaaAgld), EC 6.3.1.2
   ATP + Ammonium + Undecaprenyl-diphospho-N-acetylmuramoyl-(N-acetylglucosamine)-L-alanyl-D-glutamyl-L-lysyl-D-alanyl-D-alanine -> ADP + proton + hydrogenphosphate + Undecaprenyl-diphospho-N-acetylmuramoyl-(N-acetylglucosamine)-L-alanyl-D-glutaminyl-L-lysyl-D-alanyl-D-alanine  (cytosol)
   Genes: g.215864.CDS.639 or g.215864.CDS.623

21. Hexadecanoyl(palmitoyl)-glycerol-3-phosphate O-acyltransferase
   Glycerol 3-phosphate + fa6coa,Iso-C16:0 CoA Isohexadecanoyl-CoA <-> 1-hexadecanoyl-sn-glycerol 3-phosphate + Coenzyme A  (cytosol)
   Genes: g.215864.CDS.4673 and g.215864.CDS.1538

22. isoheptadecanoyl-UDP-glucosyltransferase (monoglucosyl)
   1,2-Diisoheptadecanoyl-sn-glycerol + UDPglucose <-> proton + Monoglucosyl-1,2 diisoheptadecanoylglycerol + UDP  (cytosol)

23. isoheptadecanoyl-UDP-glucosyltransferase (diglucosyl)
   Monoglucosyl-1,2 diisoheptadecanoylglycerol + UDPglucose <-> Diglucosyl-1,2 diisoheptadecanoylglycerol + proton + UDP  (cytosol)

24. isoheptadecanoyl-lipoteichoic acid synthesis (n=24), linked, unsubstituted, EC 2.7.8.12
   24 CDPglycerol + Diglucosyl-1,2 diisoheptadecanoylglycerol <-> 24 CMP + 24 proton + Isoheptadecanoyllipoteichoic acid (n=24), linked, unsubstituted  (cytosol)
   Genes: g.215864.CDS.2391 or g.215864.CDS.815

25. Isoheptadecanoyl-lipoteichoic acid synthesis n=24 linked glucose substituted
   Isoheptadecanoyllipoteichoic acid (n=24), linked, unsubstituted + 24 UDPglucose <-> 24 proton + Isoheptadecanoyllipoteichoic acid (n=24), linked, glucose substituted + 24 UDP  (cytosol)

26. Isoheptadecanoyl-lipoteichoic acid synthesis n=24 unlinked D-alanine substituted
   24 D-alanine + 24 ATP + Isoheptadecanoyllipoteichoic acid (n=24), linked, unsubstituted -> 24 AMP + 24 Water + Isoheptadecanoyllipoteichoic acid (n=24), linked, D-alanine substituted + 24 Diphosphate  (cytosol)

27. isoheptadecanoyl-lipoteichoic acid synthesis (n=24), linked, N-acetylglucosamine substituted, EC 2.7.8.-
   Isoheptadecanoyllipoteichoic acid (n=24), linked, unsubstituted + 24 UDP-N-acetyl-alpha-D-glucosamine(2-) <-> 24 proton + Isoheptadecanoyllipoteichoic acid (n=24), linked, N-acetyl-D-glucosamine + 24 UDP  (cytosol)

28. phosphoglucosamine mutase, EC 5.4.2.10
   D-Glucosamine 1-phosphate <-> D-Glucosamine 6-phosphate  (cytosol)
   Genes: g.215864.CDS.2605 or g.215864.CDS.2825

29. Stearoyl-glycerol-3-phosphate O-acyltransferase
   Glycerol 3-phosphate + Stearoyl-CoA (n-C18:0CoA) -> 1-octadecanoyl-sn-glycerol 3-phosphate + Coenzyme A  (cytosol)
   Genes: g.215864.CDS.1538 and g.215864.CDS.4673

30. Stearoyl-UDP-glucosyltransferase monoglucosyl
   1,2-Diacyl-sn-glycerol (dioctadecanoyl, n-C18:0) + UDPglucose -> proton + Monoglucosyl-1,2 distearoylglycerol + UDP  (cytosol)

31. Stearoyl-UDP-glucosyltransferase diglucosyl
   Monoglucosyl-1,2 distearoylglycerol + UDPglucose -> Diglucosyl-1,2 distearoylglycerol + proton + UDP  (cytosol)

32. stearoyl-lipoteichoic acid synthesis (n=24), linked, unsubstituted, EC 2.7.8.12
   24 CDPglycerol + Diglucosyl-1,2 distearoylglycerol <-> 24 CMP + 24 proton + Stearoyllipoteichoic acid (n=24), linked, unsubstituted  (cytosol)
   Genes: g.215864.CDS.2391 or g.215864.CDS.815

33. Stearoyl-lipoteichoic acsd synthesis n=24 linked glucose substituted
   Stearoyllipoteichoic acid (n=24), linked, unsubstituted + 24 UDPglucose <-> 24 proton + Stearoyllipoteichoic acid (n=24), linked, glucose substituted + 24 UDP  (cytosol)

34. Stearoyl-lipoteichoic acid synthesis n=24 unlinked D-alanine substituted
   24 D-alanine + 24 ATP + Stearoyllipoteichoic acid (n=24), linked, unsubstituted -> 24 AMP + 24 Water + 24 Diphosphate + Stearoyllipoteichoic acid (n=24), linked, D-alanine substituted  (cytosol)

35. stearoyl-lipoteichoic acid synthesis (n=24), linked, N-acetylglucosamine substituted, EC 2.7.8.-
   Stearoyllipoteichoic acid (n=24), linked, unsubstituted + 24 UDP-N-acetyl-alpha-D-glucosamine(2-) <-> 24 proton + Stearoyllipoteichoic acid (n=24), linked, N-acetyl-D-glucosamine + 24 UDP  (cytosol)

36. Tetradecanoyl-CoA(myristoyl)-glycerol-3-phosphate O-acyltransferase
   Glycerol 3-phosphate + Tetradecanoyl-CoA (n-C14:0CoA) <-> 1-tetradecanoyl-sn-glycerol 3-phosphate + Coenzyme A  (cytosol)
   Genes: g.215864.CDS.1538 and g.215864.CDS.4673

37. DTDP-4-Dehydrorhamnose 3, 5-Epimerase, EC 5.1.3.13
   dTDP-4-dehydro-6-deoxy-alpha-D-glucose(2-) -> dTDP-4-dehydro-6-deoxy-L-mannose(2-)  (cytosol)
   Genes: g.215864.CDS.910

38. myristoyl-lipoteichoic acid synthesis (n=24), linked, unsubstituted, EC 2.7.8.12
   24 CDPglycerol + Diglucosyl-1,2 dimyristoylglycerol <-> 24 CMP + 24 proton + Myristoyllipoteichoic acid (n=24), linked, unsubstituted  (cytosol)
   Genes: g.215864.CDS.815 or g.215864.CDS.2391

39. palmitoyl-lipoteichoic acid synthesis (n=24), linked, unsubstituted, EC 2.7.8.12
   24 CDPglycerol + Diglucosyl-1,2 dipalmitoylglycerol <-> 24 CMP + 24 proton + Palmitoyllipoteichoic acid (n=24), linked, unsubstituted  (cytosol)
   Genes: g.215864.CDS.815 or g.215864.CDS.2391

40. anteisopentadecanoyl-lipoteichoic acid synthesis (n=24), linked, unsubstituted, EC 2.7.8.12
   24 CDPglycerol + Diglucosyl-1,2 dianteisopentadecanoylglycerol <-> Anteisopentadecanoyllipoteichoic acid (n=24), linked, unsubstituted + 24 CMP + 24 proton  (cytosol)
   Genes: g.215864.CDS.815 or g.215864.CDS.2391

41. anteisoheptadecanoyl-lipoteichoic acid synthesis (n=24), linked, unsubstituted, EC 2.7.8.12
   24 CDPglycerol + Diglucosyl-1,2 dianteisoheptadecanoylglycerol <-> Anteisoheptadecanoyllipoteichoic acid (n=24), linked, unsubstituted + 24 CMP + 24 proton  (cytosol)
   Genes: g.215864.CDS.815 or g.215864.CDS.2391

42. Anteisoheptadecanoyl-lipoteichoic acid synthesis n=24 linked glucose substituted
   Anteisoheptadecanoyllipoteichoic acid (n=24), linked, unsubstituted + 24 UDPglucose <-> Anteisoheptadecanoyllipoteichoic acid (n=24), linked, glucose substituted + 24 proton + 24 UDP  (cytosol)

43. Anteisoheptadecanoyl-lipoteichoic acid synthesis n=24 unlinked D-alanine substituted
   Anteisoheptadecanoyllipoteichoic acid (n=24), linked, unsubstituted + 24 D-alanine + 24 ATP -> Anteisoheptadecanoyllipoteichoic acid (n=24), linked, D-alanine substituted + 24 AMP + 24 Water + 24 Diphosphate  (cytosol)

44. anteisoheptadecanoyl-lipoteichoic acid synthesis (n=24), linked, N-acetylglucosamine substituted, EC 2.7.8.-
   Anteisoheptadecanoyllipoteichoic acid (n=24), linked, unsubstituted + 24 UDP-N-acetyl-alpha-D-glucosamine(2-) <-> Anteisoheptadecanoyllipoteichoic acid (n=24), linked, N-acetyl-D-glucosamine + 24 proton + 24 UDP  (cytosol)

45. isotetradecanoyl-lipoteichoic acid synthesis (n=24), linked, unsubstituted, EC 2.7.8.12
   24 CDPglycerol + Diglucosyl-1,2 diisotetradecanoylglycerol <-> 24 CMP + 24 proton + Isotetradecanoyllipoteichoic acid (n=24), linked, unsubstituted  (cytosol)
   Genes: g.215864.CDS.2391 or g.215864.CDS.815

46. isopentadecanoyl-lipoteichoic acid synthesis (n=24), linked, unsubstituted, EC 2.7.8.12
   24 CDPglycerol + Diglucosyl-1,2 diisopentadecanoylglycerol <-> 24 CMP + 24 proton + Isopentadecanoyllipoteichoic acid (n=24), linked, unsubstituted  (cytosol)
   Genes: g.215864.CDS.2391 or g.215864.CDS.815

47. isohexadecanoyl-lipoteichoic acid synthesis (n=24), linked, unsubstituted, EC 2.7.8.12
   24 CDPglycerol + Diglucosyl-1,2 diisohexadecanoylglycerol <-> 24 CMP + 24 proton + Isohexadecanoyllipoteichoic acid (n=24), linked, unsubstituted  (cytosol)
   Genes: g.215864.CDS.2391 or g.215864.CDS.815

48. UDP-N-acetylenolpyruvoylglucosamine reductase, EC 1.1.1.158
   proton + Nicotinamide adenine dinucleotide phosphate - reduced + UDP-N-acetyl-3-O-(1-carboxyvinyl)-D-glucosamine -> Nicotinamide adenine dinucleotide phosphate + UDP-N-acetylmuramate  (cytosol)
   Genes: g.215864.CDS.3345

49. UDP-N-acetylmuramoyl-L-alanine synthetase, EC 6.3.2.8
   L-alanine + ATP + UDP-N-acetylmuramate -> ADP + proton + hydrogenphosphate + UDP-N-acetylmuramoyl-L-alanine  (cytosol)
   Genes: g.215864.CDS.1362

50. UDP-N-acetylmuramoyl-L-alanyl-D-glutamate synthetase, EC 6.3.2.9
   ATP + D-Glutamate + UDP-N-acetylmuramoyl-L-alanine -> ADP + proton + hydrogenphosphate + UDP-N-acetylmuramoyl-L-alanyl-D-glutamate  (cytosol)
   Genes: g.215864.CDS.2589

51. UDP-N-acetylmuramoyl-L-alanyl-D-glutamyl-meso-2,6-diaminopimelate synthetase, EC 6.3.2.13
   meso-2,6-Diaminoheptanedioate + ATP + UDP-N-acetylmuramoyl-L-alanyl-D-glutamate -> ADP + proton + hydrogenphosphate + UDP-N-acetylmuramoyl-L-alanyl-D-gamma-glutamyl-meso-2,6-diaminopimelate  (cytosol)
   Genes: g.215864.CDS.4403

52. UDP-N-acetylmuramoyl-L-alanyl-D-glutamyl-meso-2,6-diaminopimeloyl-D-alanyl-D-alanine synthetase, EC 6.3.2.15
   D-Alanyl-D-alanine + ATP + UDP-N-acetylmuramoyl-L-alanyl-D-gamma-glutamyl-meso-2,6-diaminopimelate -> ADP + proton + hydrogenphosphate + UDP-N-acetylmuramoyl-L-alanyl-D-glutamyl-meso-2,6-diaminopimeloyl-D-alanyl-D-alanine  (cytosol)
   Genes: g.215864.CDS.4504

53. Undecaprenyl diphosphate synthase, EC 2.5.1.31
   Farnesyl diphosphate + 8 Isopentenyl diphosphate -> 8 Diphosphate + Undecaprenyl diphosphate  (cytosol)

54. URFGTT, EC 2.1.1.-
   2-Octaprenyl-6-methoxy-1,4-benzoquinone + S-Adenosyl-L-methionine -> 2-Octaprenyl-3-methyl-6-methoxy-1,4-benzoquinone + S-Adenosyl-L-homocysteine + proton  (cytosol)
   Genes: g.215864.CDS.2055